Organism: Mus musculus (translated from human by orthology)
Evidence: text mining, prediction, high-throughput screens or automatic expansion of pathway diagrams; not curated as such by hand

Text-mined or predicted regulation:
- Transcription factors without a cited paper, each regulates transcription of [this gene product]: Brf2, Snapc4 [ReMap, DoRothEA confidence D]; Ctcf [ENCODE-proximal, JASPAR, PAZAR, DoRothEA confidence C]; Egr1, Ets1, Foxa1, Foxp1, Spi1 [PAZAR, DoRothEA confidence D]; Mef2a [ENCODE-proximal]; Znf263 [ENCODE-proximal, PAZAR, DoRothEA confidence D]

Target: Utp3
Identifier: Q9JI13
Protein name: Something about silencing protein 10